Organism: Secale cereale
Source: MapMan bin assignment (PLAZA 5.0)

Genes assigned to this bin (1):
- GWHGASIY039355

MapMan bin: Protein biosynthesis > ribosome biogenesis > small ribosomal subunit (SSU) > SSU processome > pre-40S ribosomal subunit nuclear assembly > MPP10 module > assembly factor (Imp4)
Identifier: 17.1.3.2.1.1.2
Parent bin: Protein biosynthesis > ribosome biogenesis > small ribosomal subunit (SSU) > SSU processome > pre-40S ribosomal subunit nuclear assembly > MPP10 module
